# Pyruvate metabolism - Rhodococcus antarcticus
KEGG pathway rant00620
Organism: Rhodococcus antarcticus (Prokaryotes > Bacteria > Actinomycetota > Rhodococcus)
The steps and any description are KEGG's general ones. This genome's genes are matched to them by orthology.
Class: Metabolism > Carbohydrate metabolism

Pyruvate oxidation, pyruvate => acetyl-CoA (module M00307, complete in this genome)
(1) Pyruvate + Thiamin diphosphate => 2-(alpha-Hydroxyethyl)thiamine diphosphate. Pyruvate + Thiamin diphosphate <=> 2-(alpha-Hydroxyethyl)thiamine diphosphate + CO2 (R00014, EC 1.2.4.1). Catalysed by pyruvate dehydrogenase E1 component: aceE (RHODO2019_10645), RHODO2019_11710.
(2) 2-(alpha-Hydroxyethyl)thiamine diphosphate + Enzyme N6-(lipoyl)lysine <=> [Dihydrolipoyllysine-residue acetyltransferase] S-acetyldihydrolipoyllysine + Thiamin diphosphate (R03270, EC 1.2.4.1). Catalysed by pyruvate dehydrogenase E1 component: aceE, RHODO2019_11710.
(3) [Dihydrolipoyllysine-residue acetyltransferase] S-acetyldihydrolipoyllysine <=> Acetyl-CoA + Enzyme N6-(dihydrolipoyl)lysine. Acetyl-CoA + Enzyme N6-(dihydrolipoyl)lysine <=> CoA + [Dihydrolipoyllysine-residue acetyltransferase] S-acetyldihydrolipoyllysine (R02569, EC 2.3.1.12). Catalysed by pyruvate dehydrogenase E2 component (dihydrolipoyllysine-residue acetyltransferase): sucB (RHODO2019_10200).
  Alternative to steps 1-3: Pyruvate => Acetyl-CoA. Pyruvate + CoA + NAD+ <=> Acetyl-CoA + CO2 + NADH + H+ (R00209, EC 1.2.1.104). Catalysed by pyruvate dehydrogenase E1 component: aceE, RHODO2019_11710; dihydrolipoyl dehydrogenase: lpdA (RHODO2019_10195); pyruvate dehydrogenase E2 component (dihydrolipoyllysine-residue acetyltransferase): sucB. Alternatively: 2 Reduced ferredoxin + Acetyl-CoA + CO2 + 2 H+ <=> 2 Oxidized ferredoxin + Pyruvate + CoA (R01196, EC 1.2.7.11). Catalysed by 2-oxoglutarate/2-oxoacid ferredoxin oxidoreductase subunit alpha: RHODO2019_02040; 2-oxoglutarate/2-oxoacid ferredoxin oxidoreductase subunit beta: RHODO2019_02035.
(4) Enzyme N6-(dihydrolipoyl)lysine <=> Enzyme N6-(lipoyl)lysine. Enzyme N6-(dihydrolipoyl)lysine + NAD+ <=> Enzyme N6-(lipoyl)lysine + NADH + H+ (R07618, EC 1.8.1.4). Catalysed by dihydrolipoyl dehydrogenase: lpdA.

CAM (Crassulacean acid metabolism), dark (module M00168, complete in this genome)
(1) Phosphoenolpyruvate + CO2 => Oxaloacetate. Orthophosphate + Oxaloacetate <=> H2O + Phosphoenolpyruvate + CO2 (R00345, EC 4.1.1.31). Catalysed by phosphoenolpyruvate carboxylase: ppc (RHODO2019_17420).
(2) Oxaloacetate <=> (S)-Malate. (S)-Malate + NAD+ <=> Oxaloacetate + NADH + H+ (R00342, EC 1.1.1.37). Catalysed by malate dehydrogenase: RHODO2019_02745.

Further reactions
  Acetyl phosphate <=> Acetate. ATP + Acetate <=> ADP + Acetyl phosphate (R00315, EC 2.7.2.1). Catalysed by acetate kinase: RHODO2019_08640.
  Pyruvate <=> Phosphoenolpyruvate. ATP + Pyruvate + H2O <=> AMP + Phosphoenolpyruvate + Orthophosphate (R00199, EC 2.7.9.2). Catalysed by pyruvate, water dikinase: ppsA (RHODO2019_07515).
  Phosphoenolpyruvate => Pyruvate. ATP + Pyruvate <=> ADP + Phosphoenolpyruvate (R00200, EC 2.7.1.40). Catalysed by pyruvate kinase: pyk (RHODO2019_09500).
  Acetyl phosphate => Acetate. Acetyl phosphate + H2O <=> Acetate + Orthophosphate (R00317, EC 3.6.1.7). Catalysed by acylphosphatase: RHODO2019_04460.
  Acetate <=> Acetyl adenylate. ATP + Acetate <=> Diphosphate + Acetyl adenylate (R00316, EC 6.2.1.1). Catalysed by acetyl-CoA synthetase: acs (RHODO2019_11400), RHODO2019_13070, acs (RHODO2019_15220).
  Acetyl adenylate <=> Acetyl-CoA. Acetyl adenylate + CoA <=> AMP + Acetyl-CoA (R00236, EC 6.2.1.1). Catalysed by acetyl-CoA synthetase: acs, RHODO2019_13070.
  Acetyl-CoA => Acetoacetyl-CoA. 2 Acetyl-CoA <=> CoA + Acetoacetyl-CoA (R00238, EC 2.3.1.9). Catalysed by acetyl-CoA C-acetyltransferase: RHODO2019_03970, RHODO2019_05765, RHODO2019_11600, RHODO2019_12890, RHODO2019_17765.
  Acetyl-CoA => (S)-Malate. (S)-Malate + CoA <=> Acetyl-CoA + H2O + Glyoxylate (R00472, EC 2.3.3.9). Catalysed by malate synthase: RHODO2019_08750.
  (S)-Malate <=> Pyruvate. (S)-Malate + NAD+ <=> Pyruvate + CO2 + NADH + H+ (R00214, EC 1.1.1.38). Catalysed by malate dehydrogenase (oxaloacetate-decarboxylating): RHODO2019_03705, RHODO2019_14230.
  Pyruvate => Acetate. Pyruvate + Ubiquinone + H2O <=> Acetate + Ubiquinol + CO2 (R03145, EC 1.2.5.1). Catalysed by pyruvate dehydrogenase (quinone): RHODO2019_06445.
  Acetyl-CoA => Malonyl-CoA. ATP + Acetyl-CoA + HCO3- <=> ADP + Orthophosphate + Malonyl-CoA (R00742, EC 6.4.1.2). Catalysed by acetyl-CoA carboxylase biotin carboxyl carrier protein: RHODO2019_03660; acetyl-CoA/propionyl-CoA/long-chain acyl-CoA carboxylase, biotin carboxylase, biotin carboxyl carrier protein: RHODO2019_03250; acetyl-CoA/propionyl-CoA carboxylase carboxyl transferase subunit: RHODO2019_10685.
  Acetyl-CoA => alpha-Isopropylmalate. alpha-Isopropylmalate + CoA <=> Acetyl-CoA + 3-Methyl-2-oxobutanoic acid + H2O (R01213, EC 2.3.3.13). Catalysed by 2-isopropylmalate synthase: leuA (RHODO2019_15375).
  Phosphoenolpyruvate => Pyruvate. Nucleoside triphosphate + Pyruvate <=> NDP + Phosphoenolpyruvate (R02320, EC 2.7.1.40). Catalysed by pyruvate kinase: pyk.
  Oxaloacetate <=> Phosphoenolpyruvate. GTP + Oxaloacetate <=> GDP + Phosphoenolpyruvate + CO2 (R00431, EC 4.1.1.32). Catalysed by phosphoenolpyruvate carboxykinase (GTP): RHODO2019_08470, RHODO2019_17335.
  Oxaloacetate <=> Phosphoenolpyruvate. ITP + Oxaloacetate <=> IDP + Phosphoenolpyruvate + CO2 (R00726, EC 4.1.1.32). Catalysed by phosphoenolpyruvate carboxykinase (GTP): RHODO2019_08470, RHODO2019_17335.
  (S)-Malate <=> Fumarate. (S)-Malate <=> Fumarate + H2O (R01082, EC 4.2.1.2). Catalysed by fumarate hydratase, class II: RHODO2019_12740.
  (S)-Malate <=> Oxaloacetate. (S)-Malate + FAD <=> Oxaloacetate + FADH2 (R01257, EC 1.1.5.4). Catalysed by malate dehydrogenase (quinone): RHODO2019_16550.
  (S)-Lactate => Pyruvate. (S)-Lactate + 2 Ferricytochrome c <=> Pyruvate + 2 Ferrocytochrome c + 2 H+ (R00196, EC 1.1.2.3). Catalysed by L-lactate dehydrogenase (cytochrome): RHODO2019_06425.
  (S)-Lactate => Acetate. (S)-Lactate + Oxygen <=> Acetate + CO2 + H2O (R00319, EC 1.13.12.4). Catalysed by lactate 2-monooxygenase: RHODO2019_15605.
  Ethanol <=> Acetaldehyde. Ethanol + NADP+ <=> Acetaldehyde + NADPH + H+ (R00746, EC 1.1.1.2). Catalysed by alcohol dehydrogenase (NADP+): RHODO2019_13605.
  Acetaldehyde <=> Acetate. Acetaldehyde + NAD+ + H2O <=> Acetate + NADH + H+ (R00710, EC 1.2.1.3). Catalysed by aldehyde dehydrogenase (NAD+): RHODO2019_02855.
  Ethanol <=> Acetaldehyde. Ethanol + NAD+ <=> Acetaldehyde + NADH + H+ (R00754, EC 1.1.1.1). Catalysed by S-(hydroxymethyl)glutathione dehydrogenase / alcohol dehydrogenase: RHODO2019_15865.
  (R)-S-Lactoylglutathione => (R)-Lactate. (R)-S-Lactoylglutathione + H2O <=> Glutathione + (R)-Lactate (R01736, EC 3.1.2.6). Catalysed by hydroxyacylglutathione hydrolase: RHODO2019_06700.

Compounds on the reference map, across all species
Pyruvate; Acetyl-CoA; Acetate; Oxaloacetate; Succinate; Formate; Thiamin diphosphate; Phosphoenolpyruvate; Malonyl-CoA; Acetaldehyde; Fumarate; (S)-Malate; (S)-Lactate; Acetyl phosphate; (R)-Lactate; Acetoacetyl-CoA; (S)-Lactaldehyde; Ethanol; Methylglyoxal; (R)-Lactaldehyde; (R)-2-Hydroxybutane-1,2,4-tricarboxylate; (R)-2-Ethylmalate; alpha-Isopropylmalate; Acetylenedicarboxylate; (R)-S-Lactoylglutathione; 2-Hydroxyethylenedicarboxylate; 2-(alpha-Hydroxyethyl)thiamine diphosphate; Acetyl adenylate; 2-Propylmalate; Enzyme N6-(lipoyl)lysine; Enzyme N6-(dihydrolipoyl)lysine; [Dihydrolipoyllysine-residue acetyltransferase] S-acetyldihydrolipoyllysine

Modules complete in this genome
  CAM (Crassulacean acid metabolism), dark (M00168)
  Pyruvate oxidation, pyruvate => acetyl-CoA (M00307)

Related pathways
  Glycolysis / Gluconeogenesis; Citrate cycle (TCA cycle); Fatty acid biosynthesis; Alanine, aspartate and glutamate metabolism; Glycine, serine and threonine metabolism; Valine, leucine and isoleucine biosynthesis; Lysine biosynthesis; Glyoxylate and dicarboxylate metabolism; Propanoate metabolism; Butanoate metabolism; Nicotinate and nicotinamide metabolism; Biosynthesis of enediyne antibiotics
